AGORA2 Streptomyces sp HPH0547: Tryptophan metabolism
Organism: Streptomyces sp HPH0547
15 reactions and 20 genes.

- 5-hydroxy-L-tryptophan + H+ -> CO2 + Serotonin in the cytosol. 5-Hydroxy-L-Tryptophan Decarboxy-Lyase (EC 4.1.1.28), encoded by HMPREF1486_RS31065.
- 5-hydroxykynurenine + H+ -> 5-Hydroxykynurenamine + CO2 in the cytosol. 5-Hydroxykynurenamine Decarboxy-Lyase (EC 4.1.1.28), encoded by HMPREF1486_RS31065.
- 2 Acetyl-CoA <-> Acetoacetyl-CoA + CoA in the cytosol. Acetyl Coenzyme A C-Acetyltransferase (EC 2.3.1.9), encoded by (HMPREF1486_RS17810 or HMPREF1486_RS14020 or HMPREF1486_RS28725 or HMPREF1486_RS19705 or HMPREF1486_RS09060 or HMPREF1486_RS14625) or (HMPREF1486_RS09210 or HMPREF1486_RS20290 or HMPREF1486_RS19705 or HMPREF1486_RS14625 or HMPREF1486_RS14020 or HMPREF1486_RS28725) or HMPREF1486_RS27780 or HMPREF1486_RS27845.
- chorismate + L-glutamine -> anthranilate + L-glutamate + H+ + Pyruvate in the cytosol. anthranilate synthase (EC 4.1.3.27), encoded by HMPREF1486_RS25435 and HMPREF1486_RS07480.
- anthranilate + 5-Phospho-alpha-D-ribose 1-diphosphate -> Diphosphate + N-(5-Phospho-D-ribosyl)anthranilate in the cytosol. anthranilate phosphoribosyltransferase (EC 2.4.2.18), encoded by HMPREF1486_RS08030.
- chorismate + Ammonium -> anthranilate + H2O + H+ + Pyruvate in the cytosol. anthranilate synthase 2 (EC 4.1.3.27), encoded by HMPREF1486_RS07480 and HMPREF1486_RS25435.
- H2O + 3-hydroxy-L-kynurenine -> 3-hydroxyanthranilate + L-alanine in the cytosol. 3-Hydroxy-L-Kynurenine Hydrolase (EC 3.7.1.3), encoded by HMPREF1486_RS24820.
- 3-hydroxyanthranilate + O2 -> cis,cis-2-amino-3-(3-oxoprop-1-enyl)but-2-enedioate + H+ in the cytosol. 3-Hydroxyanthranilate 3, 4-Dioxygenase (EC 1.13.11.6), encoded by HMPREF1486_RS01325.
- 1-(2-Carboxyphenylamino)-1-deoxy-D-ribulose 5-phosphate + H+ -> C-(3-Indolyl)-glycerol 3-phosphate + CO2 + H2O in the cytosol. indole-3-glycerol-phosphate synthase (EC 4.1.1.48), encoded by HMPREF1486_RS07460.
- C-(3-Indolyl)-glycerol 3-phosphate + L-serine -> Glyceraldehyde 3-phosphate + H2O + L-tryptophan in the cytosol. tryptophan synthase (indoleglycerol phosphate) (EC 4.2.1.20), encoded by HMPREF1486_RS07455 and HMPREF1486_RS07450.
- C-(3-Indolyl)-glycerol 3-phosphate <-> Glyceraldehyde 3-phosphate + Indole in the cytosol. (1S,2R)-1-C-(indol-3-yl)glycerol 3-phosphate (EC 4.2.1.20), encoded by HMPREF1486_RS07455 and HMPREF1486_RS07450.
- Indole + L-serine -> H2O + L-tryptophan in the cytosol. tryptophan synthase (indole) (EC 4.2.1.122, 4.2.1.20), encoded by HMPREF1486_RS07450 and HMPREF1486_RS07455.
- H+ + L-tryptophan -> CO2 + Tryptamine in the cytosol. L-Tryptophan Decarboxy-Lyase (EC 4.1.1.28), encoded by HMPREF1486_RS31065.
- O2 + L-tryptophan -> N-formyl-L-kynurenine in the cytosol. L-Tryptophan:Oxygen 2, 3-Oxidoreductase (Decyclizing) (EC 1.13.11.11, 1.13.11.52), encoded by HMPREF1486_RS24825.
- L-kynurenine + H2O -> L-alanine + anthranilate + H+ in the cytosol. Kynureninase (EC 3.7.1.3), encoded by HMPREF1486_RS24820.